A KEGG organism pathway
Organism: Anoxybacillus dikiliensis (Prokaryotes > Bacteria > Bacilli > Anoxybacillus)
Projected from a reference pathway through KEGG orthologs, so not all of it need apply to this organism.
Only part of this genome's gene assignments is listed here.

Reactions:
* L-Tyrosine <=> 3-(4-Hydroxyphenyl)pyruvate. L-Tyrosine + 2-Oxoglutarate <=> 3-(4-Hydroxyphenyl)pyruvate + L-Glutamate (R00734, EC 2.6.1.9). Catalysed by histidinol-phosphate aminotransferase: hisC (ACPF7I_08690).
* 3,4-Dihydroxyphenylethyleneglycol <=> 3,4-Dihydroxymandelaldehyde. 3,4-Dihydroxyphenylethyleneglycol + NAD+ <=> 3,4-Dihydroxymandelaldehyde + NADH + H+ (R04880, EC 1.1.1.1). Catalysed by acetaldehyde dehydrogenase / alcohol dehydrogenase: adhE (ACPF7I_14320).

This pathway is Tyrosine metabolism - Anoxybacillus dikiliensis.
KEGG pathway anox00350
Class: Metabolism > Amino acid metabolism
